Organism: Arabidopsis halleri
Source: AhalleriCyc enzyme list, placed on PMN pathways by enzyme name (computationally predicted pathway/genome database)

Reaction steps:
1. 3 H+ + (E)-4-coumaroyl-CoA + 3 malonyl-CoA => naringenin chalcone + 3 CO2 + 4 coenzyme A (EC 2.3.1.74)
   enzyme: naringenin-chalcone synthase, encoded by Ah6G14950
2. naringenin chalcone => (2S)-naringenin (EC 5.5.1.6)
   enzyme: Chalcone isomerase, encoded by Ah8G35520, Ah4G08750, Ah1G52640, Ah5G25440, Ah5G35420, Ah6G05290
3. (2S)-naringenin + dioxygen + NADPH => (2S)-eriodictyol + NADP+ + H2O (EC 1.14.14.82)
   enzyme: flavonoid 3'-monooxygenase, encoded by Ah1G00960, Ah4G36320, Ah5G33800, Ah6G08640
4. (2S)-eriodictyol + dioxygen + 2-oxoglutarate => (+)-taxifolin + CO2 + succinate (EC 1.14.11.9)
   no enzyme is linked to this step in the database
5. (+)-taxifolin + 2-oxoglutarate + dioxygen => quercetin + succinate + CO2 + H2O (EC 1.14.20.6)
   enzyme: Flavonol synthase, encoded by Ah8G30840, Ah8G30860, Ah8G30870, Ah4G05730, Ah4G24190, Ah1G47200, Ah5G26540, Ah8G10060, Ah8G19110, Ah6G09450
6. H+ + (2S)-eriodictyol + NADPH + dioxygen => (2S)-dihydrotricetin + NADP+ + H2O (EC 1.14.13.88)
   no enzyme is linked to this step in the database
   follows step 3
7. (2S)-eriodictyol + 2-oxoglutarate + dioxygen => luteolin + succinate + CO2 + H2O (EC 1.14.11.22)
   no enzyme is linked to this step in the database
   follows step 3
8. (2S)-naringenin + 2-oxoglutarate + dioxygen => (+)-dihydrokaempferol + succinate + CO2 (EC 1.14.11.9)
   no enzyme is linked to this step in the database
   follows step 2
9. (+)-dihydrokaempferol + 2-oxoglutarate + dioxygen => kaempferol + succinate + CO2 + H2O + H+ (EC 1.14.11.23)
   enzyme: Flavonol synthase, encoded by Ah8G30840, Ah8G30860, Ah8G30870, Ah4G05730, Ah4G24190, Ah1G47200, Ah5G26540, Ah8G10060, Ah8G19110, Ah6G09450
10. (2S)-naringenin + 2-oxoglutarate + dioxygen => apigenin + succinate + CO2 + H2O + H+ (EC 1.14.11.22)
   no enzyme is linked to this step in the database
   follows step 2

Genes (21): Ah6G14950, Ah8G35520, Ah4G08750, Ah1G52640, Ah5G25440, Ah5G35420, Ah6G05290, Ah1G00960, Ah4G36320, Ah5G33800, Ah6G08640, Ah8G30840, Ah8G30860, Ah8G30870, Ah4G05730, Ah4G24190, Ah1G47200, Ah5G26540, Ah8G10060, Ah8G19110, Ah6G09450

This is the pathway flavonoid biosynthesis (in equisetum)

Identifier: PWY-6787
Pathway class: Flavonoid Biosynthesis
Evidence in the reference record: computational

Summary (from the reference record of this pathway):
Flavonoids are secondary metabolites formed from phenylpropanoid and fatty acid derivatives and have important functions, acting as UV-B protectors [PMID 11724379], attractors of pollinators and seed dispersers, insect feeding attractors, anti-feedants, signal molecules in legume-rhizobium bacteria interactions [PMID 3738520], and fungicides. Flavonoids have also received a lot of attention due to their effect of human health. In some plant species, flavonoids are required for fertility, but this is not the case in Arabidopsis [PMID 8672888]. Biosynthesis is thought to occur in the cytoplasm through enzymes that are associated with the endoplasmatic reticulum membranes [PMID 3321063] where the enzymes form a large, macromolecular complex [PMID 10536025]. The structure of the major flavonoids in Arabidopsis have recently been described [PMID 10514319]. Under greenhouse conditions, only kaempferol glycosides accumulate in Arabidopsis. With higher UV exposure, quercetin metabolites can be detected as well [PMID 10514319]. Most flavonoids accumulate in the vacuole, the cuticular wax and in the cell wall [PMID 10975502]. Flavonoids are secondary metabolites formed from phenylpropanoid and fatty acid derivatives and have important functions, acting as UV-B protectors [PMID 11724379], attractors of pollinators and seed dispersers, insect feeding attractors, anti-feedants, signal molecules in legume-rhizobium bacteria interactions [PMID 3738520], and fungicides. Flavonoids have also received a lot of attention due to their effect of human health. In some plant species, flavonoids are required for fertility, but this is not the case in Arabidopsis [PMID 8672888]. Biosynthesis is thought to occur in the cytoplasm through enzymes that are associated with the endoplasmic reticulum membranes [PMID 3321063] where the enzymes form a large, macromolecular complex [PMID 10536025]. The structure of the major flavonoids in Arabidopsis have recently been described [PMID 10514319]. Under greenhouse conditions, only kaempferol glycosides accumulate in Arabidopsis. With higher UV exposure, quercetin metabolites can be detected as well [PMID 10514319]. Most flavonoids accumulate in the vacuole, the cuticular wax and in the cell wall [PMID 10975502]. Flavonoids constitute a relatively diverse family of aromatic molecules that are derived from Phenylalanine and malonyl-coenzyme A (CoA; via the fatty acidic pathway). [PMID 11402179] There are six major subgroups found in most higher plants: the chalcones, flavones, flavonols, flavandiols, anthocyanins, and condensed tannins (proanthocyanidins); a seventh group, the aurones, are not ubiquitos. Isoflavonoids are found mostly in legumes but also in a small number of non-legume plants and another specialized form of flavonoids, the phlobaphenes (monomers: 3-deoxyanthocyanins), have been detected in only a few species so far. Stilbenes, closely related to flavonoids, are synthesized by yet another group of unrelated species. About this pathway Equisetum arvense L (horsetail) grows in moist areas of temperate regions. The shoot has high levels of silicate and has been traditionally used as a cleansing agent. It is also used for a wide range of medicinal uses as it has a number of secondary metabolites that are bioactive agents[PMID 21301385]. The infertile shoots posses high levels of flavonoids, caffeic esters and complex glucosides. The fertile portion or the sporophyte lacks flavonoids. The equisetum flavonoids were shown to have antioxidant, germination-inhibitory and hepatoprotective effects [PMID 20170379], [PMID 20011829]. The protoflavones; protoapigenin and protogenkwaninare are promising anticarcinogenic agents. This pathway shows the flavonoid biosynthesis in infertile shoots of horsetail. 2-oxoglutarate-dependent dioxygenases convert flavonones, like NAR or eriodictyol, to flavones, dihydroflavonols and flavonols. The expression of flavone synthase I was demonstrated for the first time to occur in a plant taxon outside of Apiaceae [PMID 21353683].
